A KEGG organism pathway
Organism: Necator americanus (New World hookworm) (Eukaryotes > Animals > other Ecdysozoa > Nematodes)
Genes are placed on KEGG's reference pathway by orthology. The organism may not use every step.

[Genes]
  NECAME_16991: Pex19 family protein [K13337]
  NECAME_08294: ABC transporter, ATP-binding protein [K05677; EC 7.6.2.4]
  (ALD),: member 2 [EC:7.6.2.4]
  NECAME_12679: peroxisomal membrane anchor protein conserved region [K13343]
  NECAME_00570: Pex2 / Pex12 amino terminal region [K13345]
  NECAME_01489: Mpv17 / PMP22 family protein [K13348]
  NECAME_06223: Mpv17 / PMP22 family protein [K13348]
  NECAME_16874: hypothetical protein [K13350]
  NECAME_08603: hypothetical protein [K13353]
  NECAME_12882: thiamine pyrophosphate enzyme, TPP binding domain protein [K12261; EC 4.1.2.63]
  NECAME_05403: III protein, CoA-transferase family [K01796; EC 5.1.99.4]
  NECAME_13565: Phytanoyl-CoA dioxygenase [K00477; EC 1.14.11.18]
  NECAME_12257: acyl-CoA dehydrogenase, middle domain protein [K00232; EC 1.3.3.6]
  NECAME_07403: SCP-2 sterol transfer family protein [K08764; EC 2.3.1.176]
  NECAME_04904: enoyl-CoA hydratase/isomerase family protein [K12663; EC 5.3.3.21]
  NECAME_15165: enoyl-CoA hydratase/isomerase family protein [K12663; EC 5.3.3.21]
  NECAME_08115: ABC transporter transmembrane region 2 [K05676; EC 7.6.2.4]
  NECAME_09308: ABC transporter, ATP-binding protein [K05678; EC 7.6.2.8]
  NECAME_09801: ABC transporter, ATP-binding protein [K05678; EC 7.6.2.8]
  NECAME_00542: AMP-binding enzyme [K01897; EC 6.2.1.3]
  NECAME_03037: AMP-binding enzyme [K01897; EC 6.2.1.3]
  NECAME_03116: AMP-binding enzyme [K01897; EC 6.2.1.3]
  NECAME_09079: AMP-binding enzyme [K01897; EC 6.2.1.3]
  NECAME_12558: hypothetical protein [K01897; EC 6.2.1.3]
  NECAME_16554: hypothetical protein [K01897; EC 6.2.1.3]
  NECAME_02144: enoyl-CoA hydratase/isomerase family protein [K13239; EC 5.3.3.8]
  NECAME_07433: hydrolase, NUDIX family [K03426; EC 3.6.1.22]
  NECAME_01234: acyl-CoA thioesterase II [K11992; EC 3.1.2.27]
  NECAME_15874: Choline/Carnitine O-acyltransferase [K00624; EC 2.3.1.7]
  NECAME_03714: Choline/Carnitine O-acyltransferase [K05940; EC 2.3.1.137]
  NECAME_07438: Malonyl-CoA decarboxylase [K01578; EC 4.1.1.9]
  NECAME_02161: Acyltransferase [K00649; EC 2.3.1.42]
  NECAME_04492: alkyldihydroxyacetonephosphate synthase, peroxisomal [K00803; EC 2.5.1.26]
  NECAME_00011: hypothetical protein [K13356; EC 1.2.1.84]
  NECAME_02461: mevalonate kinase [K00869; EC 2.7.1.36]
  NECAME_17756: hypothetical protein [K00830; EC 2.6.1.44, 2.6.1.45, 2.6.1.51]
  NECAME_02737: FAD dependent oxidoreductase [K00272; EC 1.4.3.1]
  NECAME_01564: isocitrate dehydrogenase, NADP-dependent [K00031; EC 1.1.1.42]
  NECAME_09534: isocitrate dehydrogenase, NADP-dependent [K00031; EC 1.1.1.42]
  NECAME_08800: hypothetical protein [K00306; EC 1.5.3.1, 1.5.3.7]
  NECAME_00685: putative hydroxymethylglutaryl-CoA lyase [K01640; EC 4.1.3.4]
  NECAME_16640: dehydrogenase, FMN-dependent [K11517; EC 1.1.3.15]
  NECAME_15400: hypothetical protein [K03781; EC 1.11.1.6]
  NECAME_09044: copper/zinc superoxide dismutase [K04565; EC 1.15.1.1]
  NECAME_11252: copper/zinc superoxide dismutase [K04565; EC 1.15.1.1]
  NECAME_16159: copper/zinc superoxide dismutase [K04565; EC 1.15.1.1]
  NECAME_17472: copper/zinc superoxide dismutase [K04565; EC 1.15.1.1]
  NECAME_17534: copper/zinc superoxide dismutase [K04565; EC 1.15.1.1]
  NECAME_18450: copper/zinc superoxide dismutase [K04565; EC 1.15.1.1]
  NECAME_04374: superoxide dismutase [Mn] [K04564; EC 1.15.1.1]
  NECAME_05549: DsbA-like protein [K13299; EC 2.5.1.18]
  NECAME_10302: DsbA-like protein [K13299; EC 2.5.1.18]
  NECAME_12304: putative xanthine dehydrogenase, small subunit [K00106; EC 1.17.1.4, 1.17.3.2]
  NECAME_06678: oxidoreductase, short chain dehydrogenase/reductase family protein [K11147; EC 1.1.-.-]
  NECAME_11972: oxidoreductase, short chain dehydrogenase/reductase family protein [K11147; EC 1.1.-.-]

This pathway is Peroxisome - Necator americanus (New World hookworm).
KEGG pathway nai04146
Class: Cellular Processes > Transport and catabolism
